Gut microbiome atlas model msp_0525: Propanoate metabolism
Organism: unclassified Muribaculaceae (metagenomic species pangenome msp_0525)
10 reactions.
The model file names no subsystems; reactions are grouped by the subsystem or pathway that their identifiers have in BiGG, VMH, KEGG or MetaCyc, so a group may be only a fragment of its pathway.

reaction | equation | compartment | EC | gene rule | PMID
Malonyl-CoA:pyruvate carboxyltransferase | Pyruvate + Malonyl-CoA ⇌ Acetyl-CoA + Oxaloacetate | cytosol | 2.1.3.1 | - | -
Acetoacetyl-CoA:acetate CoA-transferase | Acetate + Acetoacetyl-CoA ⇌ Acetyl-CoA + Acetoacetate | cytosol | 2.8.3.8 | - | -
Propinol adenylate:CoA ligase (AMP-forming) | CoA + Propionyladenylate → AMP + Propionyl-CoA | cytosol | 6.2.1.1, 6.2.1.17 | - | -
acetyl-CoA:phosphate acetyltransferase | Phosphate + H+ + Propionyl-CoA ⇌ CoA + Propionyl phosphate | cytosol | 2.3.1.8 | - | -
ATP:acetate phosphotransferase | ADP + Propionyl phosphate → ATP + H+ + Propionate | cytosol | 2.7.2.1, 2.7.2.15 | - | -
Propanoyl-CoA:(acceptor) 2,3-oxidoreductase | Propionyl-CoA + Electron-transferring flavoprotein ⇌ Acrylyl-CoA + Reduced electron-transferring flavoprotein | cytosol | 1.3.99.3 | - | -
2-Hydroxybutyrate:NAD+ oxidoreductase | NADH + H+ + 2-Oxobutyrate → NAD + 2-Hydroxybutyrate | cytosol | 1.1.1.27 | - | -
Propanoate:CoA ligase (AMP-forming) | PPi + Propionyladenylate → ATP + H+ + Propionate | cytosol | 6.2.1.1, 6.2.1.17 | - | -
aldose reductase (methylglyoxal) | NADPH + H+ + 2-Oxopropanal → NADP + Acetol | cytosol | 1.1.1.- | - | -
Acetyl-CoA:formate C-acetyltransferase | CoA + 2-Oxobutyrate → Formate + Propionyl-CoA | cytosol | 2.3.1.54 | - | -